Pathway: Nicotinate and nicotinamide metabolism - Peribacillus simplex
KEGG pathway bsj00760
Organism: Peribacillus simplex (Prokaryotes > Bacteria > Bacilli > Peribacillus)
Genes are placed on KEGG's reference pathway by orthology. The organism may not use every step.
Class: Metabolism > Metabolism of cofactors and vitamins

NAD biosynthesis, aspartate => quinolinate => NAD (module M00115, complete in this genome):
1. L-Aspartate => Iminoaspartate. L-Aspartate + Oxygen <=> Iminoaspartate + Hydrogen peroxide (R00481, EC 1.4.3.16). Catalysed by L-aspartate oxidase: UP17_17480. Alternatively: L-Aspartate + NAD+ <=> Iminoaspartate + NADH + H+ (R07410, EC 1.4.1.21). Catalysed by aspartate dehydrogenase: UP17_10930. Alternatively: L-Aspartate + NADP+ <=> Iminoaspartate + NADPH + H+ (R07407, EC 1.4.1.21). Catalysed by aspartate dehydrogenase: UP17_10930.
2. Iminoaspartate => Quinolinate. Quinolinate + 2 H2O + Orthophosphate <=> Iminoaspartate + Glycerone phosphate (R04292, EC 2.5.1.72). Catalysed by quinolinate synthase: UP17_17470.
3. Quinolinate => Nicotinate D-ribonucleotide. Nicotinate D-ribonucleotide + Diphosphate + CO2 <=> Quinolinate + 5-Phospho-alpha-D-ribose 1-diphosphate (R03348, EC 2.4.2.19). Catalysed by nicotinate-nucleotide pyrophosphorylase (carboxylating): UP17_17475.
4. Nicotinate D-ribonucleotide <=> Deamino-NAD+. ATP + Nicotinate D-ribonucleotide <=> Diphosphate + Deamino-NAD+ (R03005, EC 2.7.7.18). Catalysed by nicotinate-nucleotide adenylyltransferase: UP17_06335, UP17_16860.
5. Deamino-NAD+ => NAD+. ATP + Deamino-NAD+ + Ammonia <=> AMP + Diphosphate + NAD+ (R00189, EC 6.3.1.5). Catalysed by NAD+ synthase: UP17_11140.

Further reactions:
Succinate semialdehyde => Succinate. Succinate semialdehyde + NAD+ + H2O <=> Succinate + NADH + H+ (R00713, EC 1.2.1.16). Catalysed by succinate-semialdehyde dehydrogenase / glutarate-semialdehyde dehydrogenase: gabD (UP17_13845), gabD (UP17_02515).
Succinate semialdehyde => Succinate. Succinate semialdehyde + NADP+ + H2O <=> Succinate + NADPH + H+ (R00714, EC 1.2.1.16, 1.2.1.79). Catalysed by succinate-semialdehyde dehydrogenase / glutarate-semialdehyde dehydrogenase: gabD.
Nicotinate D-ribonucleotide <=> Nicotinate. Nicotinate D-ribonucleotide + Diphosphate + ADP + Orthophosphate <=> Nicotinate + 5-Phospho-alpha-D-ribose 1-diphosphate + ATP + H2O + H+ (R01724, EC 6.3.4.21). Catalysed by nicotinate phosphoribosyltransferase: UP17_11135.
Nicotinate D-ribonucleotide => Nicotinate D-ribonucleoside. Nicotinate D-ribonucleotide + H2O <=> Nicotinate D-ribonucleoside + Orthophosphate (R03346, EC 3.1.3.5). Catalysed by 5'-nucleotidase: UP17_23110.
Nicotinate D-ribonucleoside <=> Nicotinate. Nicotinate D-ribonucleoside + Orthophosphate <=> Nicotinate + alpha-D-Ribose 1-phosphate + H+ (R02295, EC 2.4.2.1). Catalysed by purine-nucleoside phosphorylase: UP17_15765; purine-nucleoside phosphorylase: UP17_14200.
Nicotinamide D-ribonucleotide <=> NAD+. ATP + Nicotinamide D-ribonucleotide <=> Diphosphate + NAD+ (R00137, EC 2.7.7.18). Catalysed by nicotinate-nucleotide adenylyltransferase: UP17_06335, UP17_16860.
NAD+ => NADP+. ATP + NAD+ <=> ADP + NADP+ (R00104, EC 2.7.1.23). Catalysed by NAD+ kinase: ppnK (UP17_18335), ppnK (UP17_06055).
Nicotinamide D-ribonucleotide => Nicotinamide-beta-riboside. Nicotinamide D-ribonucleotide + H2O <=> Nicotinamide-beta-riboside + Orthophosphate (R02323, EC 3.1.3.5). Catalysed by 5'-nucleotidase: UP17_23110.
Nicotinamide-beta-riboside <=> Nicotinamide. Nicotinamide-beta-riboside + Orthophosphate <=> Nicotinamide + alpha-D-Ribose 1-phosphate (R02294, EC 2.4.2.1). Catalysed by purine-nucleoside phosphorylase: UP17_15765; purine-nucleoside phosphorylase: UP17_14200.

Modules complete in this genome:
NAD biosynthesis, aspartate => quinolinate => NAD (M00115)
